# Coenzyme metabolism > tetrapyrrol biosynthesis > protoporphyrin IX formation > coproporphyrinogen III oxidase activities > oxygen-independent coproporphyrinogen III oxidase (HemN)

Organism: Lactuca sativa
Source: MapMan bin assignment (PLAZA 5.0)

Genes assigned to this bin (1):
- Lsat_1_v5_gn_5_13221

Identifier: 7.12.4.2.2
Parent bin: Coenzyme metabolism > tetrapyrrol biosynthesis > protoporphyrin IX formation > coproporphyrinogen III oxidase activities
